MapMan bin: Protein modification > cysteine disulfide formation > endoplasmic reticulum > protein disulfide isomerase (PDI-S)
Species: Beta vulgaris
Database: MapMan bin assignment (PLAZA 5.0)
Identifier: 18.12.1.6
Parent bin: Protein modification > cysteine disulfide formation > endoplasmic reticulum

Genes assigned to this bin (1):
- EL10Ac4g09830
